A KEGG organism pathway
Organism: Canis lupus familiaris (dog) (Eukaryotes > Animals > Mammals > Carnivora)
Derived from the reference map by orthology, which does not show that the pathway is active here.

Interactions and regulation (reference wiring, genes placed by orthology)
- Key: -> activation, -| inhibition, => induced expression, =| repressed expression, --- binding, -+- dissociation, ..> indirect effect, -/- lost interaction, ... state change.
- EGFR -> SHC1
- SHC1 -> SOS1/SOS2
- SOS1/SOS2 -> KRAS
- KRAS -> BRAF
- BRAF --- YWHAZ group (YWHAZ, YWHAB, YWHAQ, 100855903 [YWHAB_Q_Z], 479459 [YWHAB_Q_Z], 609669 [YWHAB_Q_Z])
- BRAF phosphorylates MAP2K1
- MAP2K1 phosphorylates MAPK3/MAPK1
- MAPK3/MAPK1 -| CIC; TLE2 group (TLE2, TLE1, TLE4, TLE7, TLE6, TLE3); ETV7/ETV6 (phosphorylation)
- MAPK3/MAPK1 phosphorylates ETS1/111094784 [ETS1]
- ETS1/111094784 [ETS1] => PROX1
- TLE2 group =| NR2E1
- CIC =| NR2E1
- ETV7/ETV6 =| PROX1
- RASA1 -| KRAS
- ROS1 -> GRB2; PTPN11/100683481 [PTPN11]
- GRB2 -> SOS1/SOS2
- PTPN11/100683481 [PTPN11] -> GRB2
- SPRY2 -| GRB2
- SPRY2 -> RASA3
- RASA3 -| KRAS
- PPP2CA/PPP2CB dephosphorylates KSR2 and BRAF
- KSR2 --- YWHAZ group
- IPO7 -> MAPK3/MAPK1
- XPO1 -| ETV7/ETV6
- SIAH1 --- TBL1XR1/TBL1X
- SIAH1 -> UBE2D3/UBE2D1/UBE2D2
- FRK phosphorylates DOK2
- SRC phosphorylates DOK2
- TEC phosphorylates DOK2
- RREB1 -| JUN
- JUN => BMP4; PFN2 group (PFN2, PFN3, PFN1, PFN4, 106558389 [PFN]); DUSP10
- DUSP10 -| MAPK9/MAPK8/MAPK10 (dephosphorylation)
- MAPK9/MAPK8/MAPK10 phosphorylates JUN
- MAPK9/MAPK8/MAPK10 -| ETV7/ETV6 (phosphorylation)
- ETV7/ETV6 =| BMP4; PFN2 group; DUSP10
- RAC1 -> TNIK; MAP3K9
- TNIK phosphorylates MAP3K9 and MAP3K7
- TNIK --- TRAF6
- TRAF6 --- MAP3K7
- MAP3K7 phosphorylates MAP2K7 and MAP2K4
- MAP2K4 phosphorylates MAPK9/MAPK8/MAPK10
- MAP2K7 phosphorylates MAPK9/MAPK8/MAPK10
- MAP3K9 phosphorylates MAP2K7
- PPM1B -| MAP3K9; MAP3K7 (dephosphorylation)
- STRN/STRN3/STRN4 --- MAPK9/MAPK8/MAPK10; MAP2K7; JUN
- CYLD -> TRAF6
- TAB2 --- TRAF6; MAP3K7
- MAP3K4 phosphorylates MAP2K3
- MAP2K3 phosphorylates MAPK14 group (MAPK14, MAPK11, MAPK12, MAPK13)
- MAPK14 group phosphorylates ATF2 and MEF2A
- MAPK14 group => TBX2 (indirect effect)
- ATF2 => DUOX2/DUOX1
- MEF2A => SOD2
- MAP3K5 phosphorylates MAP2K3
- MAP3K7 phosphorylates MAP2K3
- MAP3K9 phosphorylates MAP2K3
- BMP4 -> BMPR1B
- BMPR1B ..> MAPK14 group

Genes
- 111094784: LOW QUALITY PROTEIN: protein C-ets-1-like [K02678]
- ETS1 (489287): protein C-ets-1 isoform X3 [K02678]
- SOS1 (483042): son of sevenless homolog 1 (Drosophila) [K03099]
- SOS2 (490682): son of sevenless homolog 2 isoform X1 [K03099]
- TRAF6 (100688110): TNF receptor-associated factor 6 [K03175; EC 2.3.2.27]
- ETV7 (481764): transcription factor ETV7 isoform X1 [K03211]
- ETV6 (486685): transcription factor ETV6 isoform X2 [K03211]
- RASA1 (479158): Ras GTPase-activating protein 1 [K04352]
- EGFR (404306): epidermal growth factor receptor isoform X1 [K04361; EC 2.7.10.1]
- GRB2 (483312): growth factor receptor-bound protein 2 [K04364]
- BRAF (475526): serine/threonine-protein kinase B-raf isoform X1 [K04365; EC 2.7.11.1]
- MAP2K1 (478347): dual specificity mitogen-activated protein kinase kinase 1 [K04368; EC 2.7.12.2]
- MAPK3 (100855877): mitogen-activated protein kinase 3 [K04371; EC 2.7.11.24]
- MAPK1 (477575): mitogen-activated protein kinase 1 [K04371; EC 2.7.11.24]
- MAPK3 (479790): mitogen-activated protein kinase 3 [K04371; EC 2.7.11.24]
- PPP2CA (403608): serine/threonine-protein phosphatase 2A catalytic subunit alpha isoform [K04382; EC 3.1.3.16]
- PPP2CB (482873): serine/threonine-protein phosphatase 2A catalytic subunit beta isoform [K04382; EC 3.1.3.16]
- RAC1 (403955): ras-related C3 botulinum toxin substrate 1 precursor [K04392]
- TAB2 (484028): TGF-beta-activated kinase 1 and MAP3K7-binding protein 2 isoform X2 [K04404]
- MAP3K9 (490765): mitogen-activated protein kinase kinase kinase 9 [K04417; EC 2.7.11.25]
- MAP3K5 (476215): mitogen-activated protein kinase kinase kinase 5 [K04426; EC 2.7.11.25]
- MAP3K7 (102156745): mitogen-activated protein kinase kinase kinase 7 isoform X1 [K04427; EC 2.7.11.25]
- MAP3K4 (476262): mitogen-activated protein kinase kinase kinase 4 isoform X1 [K04428; EC 2.7.11.25]
- MAP2K4 (489508): dual specificity mitogen-activated protein kinase kinase 4 isoform X1 [K04430; EC 2.7.12.2]
- MAP2K7 (485004): dual specificity mitogen-activated protein kinase kinase 7 isoform X1 [K04431; EC 2.7.12.2]
- MAP2K3 (489547): dual specificity mitogen-activated protein kinase kinase 3 [K04432; EC 2.7.12.2]
- MAPK9 (474652): mitogen-activated protein kinase 9 isoform X4 [K04440; EC 2.7.11.24]
- MAPK8 (477746): mitogen-activated protein kinase 8 isoform X1 [K04440; EC 2.7.11.24]
- MAPK10 (478464): mitogen-activated protein kinase 10 isoform X1 [K04440; EC 2.7.11.24]
- MAPK14 (403856): mitogen-activated protein kinase 14 [K04441; EC 2.7.11.24]
- MAPK11 (607019): mitogen-activated protein kinase 11 isoform X2 [K04441; EC 2.7.11.24]
- MAPK12 (607023): mitogen-activated protein kinase 12 isoform X1 [K04441; EC 2.7.11.24]
- MAPK13 (612821): mitogen-activated protein kinase 13 [K04441; EC 2.7.11.24]
- JUN (609429): transcription factor AP-1 [K04448]
- ATF2 (478806): cyclic AMP-dependent transcription factor ATF-2 isoform X1 [K04450]
- PPM1B (474573): protein phosphatase 1B isoform X1 [K04461; EC 3.1.3.16]
- TLE2 (100687252): transducin-like enhancer protein 2 isoform X3 [K04497]
- TLE1 (476314): transducin-like enhancer protein 1 isoform X1 [K04497]
- TLE4 (476317): transducin-like enhancer protein 4 isoform X1 [K04497]
- TLE7 (479662): transducin-like enhancer protein 7 isoform X1 [K04497]
- TLE6 (485066): transducin-like enhancer protein 6 isoform X4 [K04497]
- TLE3 (487624): transducin-like enhancer protein 3 isoform X1 [K04497]
- SIAH1 (100856496): E3 ubiquitin-protein ligase SIAH1 isoform X1 [K04506; EC 2.3.2.27]
- TBL1XR1 (488176): F-box-like/WD repeat-containing protein TBL1XR1 isoform X1 [K04508]
- TBL1X (611017): F-box-like/WD repeat-containing protein TBL1X [K04508]
- SOD2 (476258): superoxide dismutase [Mn], mitochondrial [K04564; EC 1.15.1.1]
- BMP4 (490695): bone morphogenetic protein 4 precursor [K04662]
- ROS1 (484098): proto-oncogene tyrosine-protein kinase ROS isoform X1 [K05088; EC 2.7.10.1]
- SRC (485864): proto-oncogene tyrosine-protein kinase Src isoform X1 [K05704; EC 2.7.10.2]
- PFN2 (100683352): profilin-2 isoform X2 [K05759]
- 106558389: profilin-1-like [K05759]
- PFN3 (489091): profilin 3 [K05759]
- PFN1 (607397): K05759 profilin [K05759]
- PFN4 (610829): profilin family, member 4 [K05759]
- SHC1 (490439): SHC-transforming protein 1 [K06279]
- UBE2D3 (478495): ubiquitin-conjugating enzyme E2 D3 isoform X2 [K06689; EC 2.3.2.23]
- UBE2D1 (608578): ubiquitin-conjugating enzyme E2 D1 [K06689; EC 2.3.2.23]
- UBE2D2 (612742): ubiquitin-conjugating enzyme E2 D2 isoform X1 [K06689; EC 2.3.2.23]
- 100683481: tyrosine-protein phosphatase non-receptor type 11-like isoform X1 [K07293; EC 3.1.3.48]
- PTPN11 (477488): tyrosine-protein phosphatase non-receptor type 11 isoform X1 [K07293; EC 3.1.3.48]
- TEC (482140): tyrosine-protein kinase Tec isoform X1 [K07364; EC 2.7.10.2]
- KRAS (403871): GTPase KRas isoform X1 [K07827]
- NR2E1 (475017): nuclear receptor subfamily 2 group E member 1 [K08545]
- CYLD (611649): ubiquitin carboxyl-terminal hydrolase CYLD isoform X1 [K08601; EC 3.4.19.12]
- TNIK (488166): TRAF2 and NCK-interacting protein kinase isoform X8 [K08840; EC 2.7.11.1]
- FRK (481970): tyrosine-protein kinase FRK [K08892; EC 2.7.10.2]
- MEF2A (479021): myocyte-specific enhancer factor 2A isoform X1 [K09260]
- TBX2 (448779): T-box transcription factor TBX2 [K10176]
- RASA3 (476998): Ras GTPase-activating protein 3 [K12380]
- DUOX2 (403719): dual oxidase 2 isoform X7 [K13411; EC 1.6.3.1, 1.11.1.-]
- DUOX1 (403720): dual oxidase 1 precursor [K13411; EC 1.6.3.1, 1.11.1.-]
- BMPR1B (478484): bone morphogenetic protein receptor type-1B [K13578; EC 2.7.11.30]
- XPO1 (474609): exportin 1 (CRM1 homolog, yeast) [K14290]
- 100855903: 14-3-3 protein zeta/delta-like isoform X3 [K16197]
- YWHAZ (475864): 14-3-3 protein zeta/delta [K16197]
- YWHAB (477237): 14-3-3 protein beta/alpha [K16197]
- 479459: LOW QUALITY PROTEIN: 14-3-3 protein theta-like [K16197]
- YWHAQ (607060): 14-3-3 protein theta [K16197]
- 609669: LOW QUALITY PROTEIN: 14-3-3 protein zeta/delta-like [K16197]
- SPRY2 (485504): protein sprouty homolog 2 [K17383]
- STRN (100683096): striatin isoform X1 [K17608]
- STRN3 (480282): striatin-3 isoform X1 [K17608]
- STRN4 (610799): striatin-4 isoform X1 [K17608]
- KSR2 (486291): kinase suppressor of Ras 2 isoform X4 [K18529; EC 2.7.11.1]
- RREB1 (488206): ras-responsive element-binding protein 1 isoform X5 [K20210]
- PROX1 (490291): prospero homeobox protein 1 isoform X1 [K20211]
- DUSP10 (488673): dual specificity protein phosphatase 10 [K20216; EC 3.1.3.16, 3.1.3.48]
- IPO7 (485383): importin-7 [K20223]
- CIC (484475): protein capicua homolog isoform X1 [K20225]
- DOK2 (486133): docking protein 2 isoform X1 [K20234]
- SAMD12 (608931): sterile alpha motif domain-containing protein 10/12 [K28209]
- SAMD10 (612565): sterile alpha motif domain-containing protein 10/12 [K28209]

Name of this pathway: MAPK signaling pathway - fly - Canis lupus familiaris (dog)
KEGG pathway cfa04013
Class: Environmental Information Processing > Signal transduction

The mitogen-activated protein kinase (MAPK) signaling cascades that are highly conserved from yeast to mammals use protein phosphorylation to convey signals intracellularly, and play a crucial role in mitosis, apoptosis, motility and metabolism. In fruit fly, three major classes of MAPK pathways have been distinguished with little or no redundancy, including extracellular signal-regulated kinase (ERK) / Rolled, c-Jun N-terminal kinase (JNK) / Bsk, and p38 kinase. Signals from growth factors or mitogens are dominantly transduced by the ERK pathway, whereas the JNK and p38 pathways are activated mostly by environmental stresses. The MAPK signaling cascades are typically linked to regulation of gene expression, because transcription factors are often the targets of regulatory phosphorylation events.
